AGORA2 Vibrio furnissii CIP 102972: genome-scale metabolic model of Vibrio furnissii CIP 102972 (version 2.01)
AGORA2 reconstructs the metabolism of human-associated microbes: drafts from KBase/ModelSEED refined with the DEMETER pipeline (Heinken et al. 2023, PMID 36658342).

The model has 2073 reactions, 1972 metabolites and 1375 genes. Metabolites by compartment: cytosol 1660, extracellular space 156, periplasm 156.

Subsystems (reactions, genes):
- Transport, periplasmatic: 322, 0
- Glycerophospholipid metabolism: 187, 71
- Exchange/demand reaction: 164, 105
- Fatty acid synthesis: 122, 27
- Nucleotide interconversion: 73, 71
- Cell wall biosynthesis: 47, 36
- Valine, leucine, and isoleucine metabolism: 45, 52
- Xenobiotics metabolism: 44, 50
- Arginine and proline metabolism: 39, 79
- Glycolysis/gluconeogenesis: 36, 73
- Phenylalanine metabolism: 30, 53
- Lipopolysaccharide biosynthesis: 30, 27
- Methionine and cysteine metabolism: 29, 46
- Fatty acid oxidation: 29, 21
- Pentose phosphate pathway: 29, 39
- Folate metabolism: 28, 36
- Pyruvate metabolism: 27, 60
- Glycine, serine, alanine, and threonine metabolism: 26, 60
- Reactions with no subsystem: 26, 25
- Citric acid cycle: 24, 34
- Flavonoid, isoflavonoid, and polyphenol metabolism: 24, 21
- Pyrimidine synthesis: 23, 36
- Ubiquinone and other terpenoid-quinone biosynthesis: 22, 26
- Starch and sucrose metabolism: 21, 15
- Vitamin B12 metabolism: 21, 22
- Pentose and glucuronate interconversions: 20, 38
- Propanoate metabolism: 19, 45
- Fructose and mannose metabolism: 19, 38
- Aminosugar metabolism: 19, 38
- NAD metabolism: 19, 27
- Histidine metabolism: 19, 36
- Purine catabolism: 18, 29
- Tryptophan metabolism: 18, 30
- Peptide metabolism: 18, 7
- Terpenoid backbone biosynthesis: 18, 18
- Miscellaneous: 17, 41
- Vitamin B6 metabolism: 15, 17
- Pyrimidine catabolism: 15, 17
- Glutathione metabolism: 15, 26
- Lysine metabolism: 14, 21
- CoA synthesis: 13, 19
- Glyoxylate and dicarboxylate metabolism: 13, 31
- Tyrosine metabolism: 13, 53
- Glutamate metabolism: 13, 29
- Purine synthesis: 13, 23
- Vitamin B2 metabolism: 13, 21
- Sulfur metabolism: 12, 25
- Alanine and aspartate metabolism: 12, 28
- Galactose metabolism: 11, 23
- Butanoate metabolism: 10, 13
- Thiamine metabolism: 10, 17
- Urea cycle: 9, 24
- Biotin metabolism: 9, 12
- Heme synthesis: 9, 11
- Inositol phosphate metabolism: 9, 8
- Plant polysaccharide degradation: 7, 7
- Beta-alanine metabolism: 7, 17
- Benzoate degradation: 6, 9
- Methane metabolism: 6, 4
- N-glycan degradation: 6, 11
- Nucleotide sugar metabolism: 6, 9
- Drug metabolism: 6, 3
- Unassigned: 6, 8
- Vitamin A metabolism: 5, 12
- Cholesterol metabolism: 5, 5
- Squalene and cholesterol synthesis: 5, 7
- Toluene degradation: 4, 4
- Aminobenzoate degradation: 4, 6
- Nucleotide salvage pathway: 4, 7
- Atrazine degradation: 4, 3
- Phenylpropanoid biosynthesis: 4, 2
- Others: 4, 6
- Bile acid metabolism: 4, 3
- Tetrahydrobiopterin metabolism: 4, 4
- O-glycan degradation: 4, 1
- Geraniol degradation: 4, 9
- Nitrogen metabolism: 4, 4
- Zeatin biosynthesis: 3, 4
- Fluorobenzoate degradation: 3, 2
- Sphingolipid metabolism: 3, 7
- Primary amine metabolism: 3, 3
- Fatty acid biosynthesis: 3, 2
- Naphthalene degradation: 3, 4
- Taurine and hypotaurine metabolism: 3, 4
- ROS detoxification: 3, 8
- Biosynthesis of 12-, 14- and 16-membered macrolides: 2, 1
- Chlorocyclohexane and chlorobenzene degradation: 2, 1
- Steroid metabolism: 2, 3
- Nicotine degradation: 2, 2
- Ascorbate and aldarate metabolism: 2, 3
- tRNA Charging: 2, 3
- Bile acid synthesis: 2, 10
- Histone phosphorylation: 2, 6
- Limonene and pinene degradation: 2, 4
- CoA catabolism: 2, 5
- Selenoamino acid metabolism: 2, 11
- Xylene degradation: 1, 1
- Carbon fixation pathways in prokaryotes: 1, 6
- Phosphonate and phosphinate metabolism: 1, 1
- Ether lipid metabolism: 1, 1
- C5-branched dibasic acid metabolism: 1, 3
- Heparan sulfate degradation: 1, 1
- Glycosphingolipid metabolism: 1, 6
- Arachidonic acid metabolism: 1, 1
- Biosynthesis of siderophore group nonribosomal peptides: 1, 7
- D-Arginine and D-ornithine metabolism: 1, 2
- Oxalate metabolism: 1, 2
- Cyanoamino acid metabolism: 1, 4
- Aminophosphonate metabolism: 1, 2
- Oxidative phosphorylation: 1, 4
- Porphyrin and chlorophyll metabolism: 1, 1
- Lipoate metabolism: 1, 1
- Carbon fixation in photosynthetic organisms: 1, 1
- Isoquinoline alkaloid biosynthesis: 1, 1